Organism: Tepidibacillus fermentans. Proteins placed by automatic annotation (unreviewed entries).

Member: beta-ketoacyl-[acyl-carrier-protein] synthase III (EC 2.3.1.180); branched-chain beta-ketoacyl-[acyl-carrier-protein] synthase (EC 2.3.1.300). Genes: fabH (EDD72_12234, A0A4R3K8K6)
  malonyl-[ACP] + acetyl-CoA + H(+) = 3-oxobutanoyl-[ACP] + CO2 + CoA [RHEA:12080]
  2-methylpropanoyl-CoA + malonyl-[ACP] + H(+) = 4-methyl-3-oxopentanoyl-[ACP] + CO2 + CoA [RHEA:42268]
  butanoyl-CoA + malonyl-[ACP] + H(+) = 3-oxohexanoyl-[ACP] + CO2 + CoA [RHEA:42248]
  3-methylbutanoyl-CoA + malonyl-[ACP] + H(+) = 5-methyl-3-oxohexanoyl-[ACP] + CO2 + CoA [RHEA:42272]
  hexanoyl-CoA + malonyl-[ACP] + H(+) = 3-oxooctanoyl-[ACP] + CO2 + CoA [RHEA:42256]
  propanoyl-CoA + malonyl-[ACP] + H(+) = 3-oxopentanoyl-[ACP] + CO2 + CoA [RHEA:42244]
  (2S)-2-methylbutanoyl-CoA + malonyl-[ACP] + H(+) = (4S)-4-methyl-3-oxohexanoyl-[ACP] + CO2 + CoA [RHEA:42276]
  heptanoyl-CoA + malonyl-[ACP] + H(+) = 3-oxononanoyl-[ACP] + CO2 + CoA [RHEA:42260]
  pentanoyl-CoA + malonyl-[ACP] + H(+) = 3-oxoheptanoyl-[ACP] + CO2 + CoA [RHEA:42252]
Member: 3-oxoacyl-[acyl-carrier-protein] reductase (EC 1.1.1.100). Genes: EDD72_12232 (A0A4R3K8T2)
  a (3R)-hydroxyacyl-[ACP] + NADP(+) = a 3-oxoacyl-[ACP] + NADPH + H(+) [RHEA:17397]
Member: beta-ketoacyl-[acyl-carrier-protein] synthase I (EC 2.3.1.41); beta-ketoacyl-[acyl-carrier-protein] synthase II (EC 2.3.1.179). Genes: EDD72_12230 (A0A4R3K972)
  a fatty acyl-[ACP] + malonyl-[ACP] + H(+) = a 3-oxoacyl-[ACP] + holo-[ACP] + CO2 [RHEA:22836]
  (9Z)-hexadecenoyl-[ACP] + malonyl-[ACP] + H(+) = 3-oxo-(11Z)-octadecenoyl-[ACP] + holo-[ACP] + CO2 [RHEA:55040]
Other members. Genes: EDD72_10271 (A0A4R3KJS6), acpP (EDD72_12231, A0A4V2URX3)

Pathway: fatty acid biosynthesis (lipid metabolism) in Tepidibacillus fermentans.
